Organism: Malus domestica
Source: PlantRegMap (part 1 of 2)
Method: promoter scan with the factor's binding motif, no further support

Genes with the motif in their promoter (4110):
MDP0000149505, MDP0000245421, MDP0000608645, MDP0000233803, MDP0000160747, MDP0000808579, MDP0000139075, MDP0000204575, MDP0000496561, MDP0000367345, MDP0000181718, MDP0000825070, MDP0000215637, MDP0000169216, MDP0000872139, MDP0000200820, MDP0000241967, MDP0000034798, MDP0000095410, MDP0000285083, MDP0000222929, MDP0000185978, MDP0000318546, MDP0000221924, MDP0000139910,
MDP0000809488, MDP0000222430, MDP0000279333, MDP0000862504, MDP0000278477, MDP0000938684, MDP0000220343, MDP0000740812, MDP0000333337, MDP0000175995, MDP0000182673, MDP0000157382, MDP0000651801, MDP0000446656, MDP0000881505, MDP0000277733, MDP0000195966, MDP0000173418, MDP0000809276, MDP0000242583, MDP0000134746, MDP0000234889, MDP0000172092, MDP0000935667, MDP0000255807,
MDP0000142019, MDP0000547266, MDP0000219443, MDP0000588855, MDP0000303041, MDP0000162300, MDP0000246535, MDP0000311194, MDP0000846070, MDP0000254522, MDP0000125038, MDP0000785123, MDP0000187272, MDP0000937454, MDP0000379015, MDP0000241335, MDP0000243217, MDP0000168974, MDP0000209470, MDP0000286242, MDP0000243086, MDP0000172879, MDP0000153157, MDP0000213697, MDP0000146054,
MDP0000217098, MDP0000773753, MDP0000247970, MDP0000432404, MDP0000557597, MDP0000935322, MDP0000320298, MDP0000388769, MDP0000333307, MDP0000251448, MDP0000291916, MDP0000155294, MDP0000546099, MDP0000909922, MDP0000175636, MDP0000223878, MDP0000149850, MDP0000741562, MDP0000543169, MDP0000171374, MDP0000189331, MDP0000284035, MDP0000354561, MDP0000169913, MDP0000668966,
MDP0000901798, MDP0000312060, MDP0000164415, MDP0000218282, MDP0000322418, MDP0000648070, MDP0000781875, MDP0000178079, MDP0000258775, MDP0000226786, MDP0000215367, MDP0000766771, MDP0000799816, MDP0000657423, MDP0000198300, MDP0000579197, MDP0000132671, MDP0000298245, MDP0000135165, MDP0000331463, MDP0000311762, MDP0000274260, MDP0000488877, MDP0000274988, MDP0000559232,
MDP0000293164, MDP0000829998, MDP0000142348, MDP0000404661, MDP0000495694, MDP0000174437, MDP0000341930, MDP0000540495, MDP0000217945, MDP0000221160, MDP0000713057, MDP0000584505, MDP0000133479, MDP0000195677, MDP0000420812, MDP0000321223, MDP0000144271, MDP0000252296, MDP0000201628, MDP0000138230, MDP0000160435, MDP0000287116, MDP0000148414, MDP0000135629, MDP0000122433,
MDP0000210939, MDP0000571954, MDP0000164582, MDP0000298393, MDP0000270789, MDP0000262518, MDP0000858510, MDP0000689933, MDP0000901315, MDP0000593382, MDP0000287900, MDP0000283735, MDP0000257382, MDP0000337368, MDP0000253995, MDP0000189372, MDP0000123832, MDP0000297007, MDP0000333347, MDP0000276955, MDP0000165751, MDP0000273425, MDP0000124220, MDP0000247737, MDP0000334585,
MDP0000401368, MDP0000273398, MDP0000237694, MDP0000162292, MDP0000330776, MDP0000475252, MDP0000415972, MDP0000790356, MDP0000320110, MDP0000170673, MDP0000119904, MDP0000343281, MDP0000175772, MDP0000176782, MDP0000132843, MDP0000766001, MDP0000233405, MDP0000168632, MDP0000249412, MDP0000242707, MDP0000288794, MDP0000142861, MDP0000951898, MDP0000383276, MDP0000803520,
MDP0000146709, MDP0000182792, MDP0000274797, MDP0000289294, MDP0000897125, MDP0000308357, MDP0000208469, MDP0000263703, MDP0000505556, MDP0000215764, MDP0000344582, MDP0000196824, MDP0000199983, MDP0000519234, MDP0000889625, MDP0000554575, MDP0000939376, MDP0000812621, MDP0000410722, MDP0000710522, MDP0000301892, MDP0000153290, MDP0000685835, MDP0000576795, MDP0000185424,
MDP0000195595, MDP0000766072, MDP0000824440, MDP0000127093, MDP0000839035, MDP0000239727, MDP0000423329, MDP0000287287, MDP0000311072, MDP0000182660, MDP0000288445, MDP0000217633, MDP0000152700, MDP0000139126, MDP0000268547, MDP0000093883, MDP0000182514, MDP0000196801, MDP0000647595, MDP0000322133, MDP0000232052, MDP0000168547, MDP0000717906, MDP0000597773, MDP0000685776,
MDP0000423953, MDP0000358470, MDP0000190871, MDP0000737199, MDP0000176810, MDP0000220601, MDP0000612537, MDP0000131874, MDP0000209102, MDP0000252195, MDP0000135244, MDP0000275915, MDP0000854142, MDP0000147960, MDP0000149372, MDP0000182487, MDP0000211904, MDP0000123078, MDP0000289241, MDP0000209022, MDP0000063793, MDP0000215049, MDP0000685186, MDP0000196131, MDP0000148571,
MDP0000817845, MDP0000176476, MDP0000290147, MDP0000147890, MDP0000286077, MDP0000635448, MDP0000359713, MDP0000787168, MDP0000244469, MDP0000219841, MDP0000321850, MDP0000433807, MDP0000291995, MDP0000317594, MDP0000293188, MDP0000156057, MDP0000198482, MDP0000238096, MDP0000761538, MDP0000305310, MDP0000214342, MDP0000128309, MDP0000139962, MDP0000039653, MDP0000786388,
MDP0000290494, MDP0000819602, MDP0000432826, MDP0000879656, MDP0000201486, MDP0000289508, MDP0000703640, MDP0000274063, MDP0000236154, MDP0000200927, MDP0000181490, MDP0000274062, MDP0000291910, MDP0000237828, MDP0000368113, MDP0000120076, MDP0000360170, MDP0000538106, MDP0000469627, MDP0000062148, MDP0000228772, MDP0000166224, MDP0000295739, MDP0000936042, MDP0000366256,
MDP0000264722, MDP0000165170, MDP0000290415, MDP0000344243, MDP0000184848, MDP0000367804, MDP0000156132, MDP0000150587, MDP0000191460, MDP0000319520, MDP0000791392, MDP0000570037, MDP0000175200, MDP0000173823, MDP0000225014, MDP0000682471, MDP0000151693, MDP0000352079, MDP0000314476, MDP0000324381, MDP0000533609, MDP0000319102, MDP0000282556, MDP0000275162, MDP0000120033,
MDP0000889159, MDP0000187636, MDP0000340949, MDP0000174571, MDP0000609085, MDP0000184048, MDP0000320797, MDP0000261821, MDP0000697140, MDP0000892287, MDP0000267428, MDP0000250629, MDP0000869097, MDP0000849148, MDP0000488746, MDP0000172827, MDP0000256949, MDP0000190067, MDP0000183092, MDP0000318031, MDP0000150310, MDP0000358121, MDP0000184960, MDP0000271754, MDP0000278377,
MDP0000183490, MDP0000029865, MDP0000651685, MDP0000278349, MDP0000317708, MDP0000241925, MDP0000177857, MDP0000169044, MDP0000128705, MDP0000573178, MDP0000399796, MDP0000942125, MDP0000191798, MDP0000270660, MDP0000211002, MDP0000891108, MDP0000160227, MDP0000171465, MDP0000470441, MDP0000886764, MDP0000357883, MDP0000167840, MDP0000148024, MDP0000624599, MDP0000377084,
MDP0000665380, MDP0000784949, MDP0000306862, MDP0000557377, MDP0000261447, MDP0000490935, MDP0000238960, MDP0000242151, MDP0000329986, MDP0000627103, MDP0000207160, MDP0000230214, MDP0000807487, MDP0000202740, MDP0000285868, MDP0000171881, MDP0000177228, MDP0000637174, MDP0000320202, MDP0000870406, MDP0000378229, MDP0000137179, MDP0000318499, MDP0000290200, MDP0000317660,
MDP0000170436, MDP0000315237, MDP0000282034, MDP0000155311, MDP0000169915, MDP0000399295, MDP0000767407, MDP0000180011, MDP0000550906, MDP0000254335, MDP0000857626, MDP0000146068, MDP0000189624, MDP0000140444, MDP0000151748, MDP0000118767, MDP0000234838, MDP0000143641, MDP0000149531, MDP0000144313, MDP0000776499, MDP0000271924, MDP0000156379, MDP0000336126, MDP0000203275,
MDP0000228573, MDP0000252992, MDP0000136640, MDP0000148377, MDP0000315936, MDP0000122685, MDP0000234006, MDP0000276703, MDP0000322447, MDP0000196665, MDP0000261123, MDP0000749099, MDP0000257385, MDP0000499186, MDP0000248475, MDP0000313224, MDP0000277194, MDP0000918095, MDP0000932944, MDP0000219282, MDP0000055078, MDP0000232805, MDP0000208822, MDP0000263006, MDP0000163098,
MDP0000762524, MDP0000681002, MDP0000231712, MDP0000464941, MDP0000279988, MDP0000239686, MDP0000477966, MDP0000354759, MDP0000563251, MDP0000199263, MDP0000680996, MDP0000457389, MDP0000244436, MDP0000226128, MDP0000174677, MDP0000280298, MDP0000248311, MDP0000303379, MDP0000263429, MDP0000895151, MDP0000155746, MDP0000659511, MDP0000240567, MDP0000265483, MDP0000231084,
MDP0000639570, MDP0000348720, MDP0000602145, MDP0000261507, MDP0000157712, MDP0000177641, MDP0000136078, MDP0000284531, MDP0000252635, MDP0000751498, MDP0000129839, MDP0000164105, MDP0000254764, MDP0000701272, MDP0000165446, MDP0000307068, MDP0000241058, MDP0000155503, MDP0000340424, MDP0000180494, MDP0000218466, MDP0000229275, MDP0000251173, MDP0000320884, MDP0000206102,
MDP0000770211, MDP0000146797, MDP0000318216, MDP0000179460, MDP0000488395, MDP0000154096, MDP0000170589, MDP0000270739, MDP0000061332, MDP0000259977, MDP0000217401, MDP0000248751, MDP0000631106, MDP0000354292, MDP0000220160, MDP0000183765, MDP0000277957, MDP0000139058, MDP0000376239, MDP0000617629, MDP0000277631, MDP0000338909, MDP0000146976, MDP0000896725, MDP0000209346,
MDP0000095375, MDP0000314667, MDP0000270225, MDP0000243482, MDP0000263026, MDP0000882127, MDP0000197409, MDP0000513439, MDP0000171380, MDP0000148788, MDP0000646673, MDP0000364657, MDP0000184539, MDP0000398831, MDP0000122329, MDP0000258101, MDP0000143798, MDP0000298564, MDP0000131899, MDP0000217952, MDP0000207259, MDP0000753318, MDP0000272295, MDP0000388735, MDP0000311868,
MDP0000159186, MDP0000709523, MDP0000154438, MDP0000431239, MDP0000920434, MDP0000183562, MDP0000202274, MDP0000241310, MDP0000704997, MDP0000564492, MDP0000152232, MDP0000252590, MDP0000410218, MDP0000257227, MDP0000641053, MDP0000258816, MDP0000345119, MDP0000233751, MDP0000684866, MDP0000581831, MDP0000223683, MDP0000136541, MDP0000244793, MDP0000265989, MDP0000154085,
MDP0000747303, MDP0000760318, MDP0000184743, MDP0000191944, MDP0000894892, MDP0000134742, MDP0000159044, MDP0000121850, MDP0000250828, MDP0000922717, MDP0000282118, MDP0000296180, MDP0000211280, MDP0000270233, MDP0000270966, MDP0000258100, MDP0000645828, MDP0000183891, MDP0000542989, MDP0000709727, MDP0000148832, MDP0000886675, MDP0000216173, MDP0000147846, MDP0000298546,
MDP0000202050, MDP0000134712, MDP0000234501, MDP0000190498, MDP0000125194, MDP0000903928, MDP0000279112, MDP0000249523, MDP0000240324, MDP0000436988, MDP0000152049, MDP0000679173, MDP0000248938, MDP0000755512, MDP0000837997, MDP0000263961, MDP0000827256, MDP0000248299, MDP0000283046, MDP0000668260, MDP0000230480, MDP0000205846, MDP0000242205, MDP0000179951, MDP0000177648,
MDP0000888078, MDP0000279107, MDP0000196574, MDP0000224068, MDP0000210007, MDP0000137971, MDP0000129347, MDP0000307798, MDP0000319874, MDP0000122993, MDP0000890849, MDP0000813805, MDP0000352750, MDP0000364484, MDP0000141352, MDP0000243357, MDP0000297903, MDP0000155181, MDP0000924696, MDP0000144227, MDP0000283008, MDP0000125554, MDP0000283678, MDP0000578595, MDP0000142022,
MDP0000305544, MDP0000304527, MDP0000300532, MDP0000693046, MDP0000125282, MDP0000359904, MDP0000527695, MDP0000308798, MDP0000706828, MDP0000294429, MDP0000203015, MDP0000884170, MDP0000173059, MDP0000767337, MDP0000181429, MDP0000187369, MDP0000186366, MDP0000278100, MDP0000215770, MDP0000590966, MDP0000175904, MDP0000194255, MDP0000237917, MDP0000202363, MDP0000187717,
MDP0000165833, MDP0000271666, MDP0000728025, MDP0000279733, MDP0000174282, MDP0000297371, MDP0000228868, MDP0000887754, MDP0000260800, MDP0000228175, MDP0000715465, MDP0000941410, MDP0000313248, MDP0000214773, MDP0000153229, MDP0000314016, MDP0000586873, MDP0000164113, MDP0000157209, MDP0000358462, MDP0000340007, MDP0000369148, MDP0000218959, MDP0000262210, MDP0000138734,
MDP0000950559, MDP0000254730, MDP0000355395, MDP0000247519, MDP0000614281, MDP0000130255, MDP0000833391, MDP0000150465, MDP0000509076, MDP0000248251, MDP0000246887, MDP0000268873, MDP0000222170, MDP0000289337, MDP0000430242, MDP0000198126, MDP0000191585, MDP0000119722, MDP0000134505, MDP0000261492, MDP0000354133, MDP0000237209, MDP0000550058, MDP0000120271, MDP0000134441,
MDP0000236041, MDP0000261749, MDP0000336777, MDP0000289110, MDP0000330630, MDP0000188704, MDP0000860563, MDP0000121633, MDP0000298069, MDP0000935789, MDP0000345238, MDP0000358888, MDP0000240953, MDP0000437276, MDP0000221590, MDP0000128404, MDP0000355711, MDP0000557282, MDP0000125769, MDP0000534784, MDP0000322624, MDP0000313590, MDP0000795821, MDP0000904235, MDP0000204329,
MDP0000155389, MDP0000354440, MDP0000264409, MDP0000361521, MDP0000163242, MDP0000302836, MDP0000694363, MDP0000901134, MDP0000526829, MDP0000578218, MDP0000139844, MDP0000209651, MDP0000241137, MDP0000159341, MDP0000166312, MDP0000259319, MDP0000167214, MDP0000199036, MDP0000272085, MDP0000260928, MDP0000310945, MDP0000517004, MDP0000677840, MDP0000326288, MDP0000259142,
MDP0000305874, MDP0000758053, MDP0000612752, MDP0000658623, MDP0000169210, MDP0000283992, MDP0000139206, MDP0000454047, MDP0000270747, MDP0000357893, MDP0000138552, MDP0000175245, MDP0000231958, MDP0000216418, MDP0000209079, MDP0000273740, MDP0000282682, MDP0000595470, MDP0000184285, MDP0000150085, MDP0000555486, MDP0000188627, MDP0000130320, MDP0000280075, MDP0000294203,
MDP0000225397, MDP0000126807, MDP0000298133, MDP0000146848, MDP0000225163, MDP0000191009, MDP0000466148, MDP0000286055, MDP0000256587, MDP0000154206, MDP0000273171, MDP0000293686, MDP0000430909, MDP0000294279, MDP0000429251, MDP0000252042, MDP0000620193, MDP0000294700, MDP0000129515, MDP0000321713, MDP0000286416, MDP0000137972, MDP0000306090, MDP0000219910, MDP0000280452,
MDP0000336275, MDP0000376446, MDP0000257967, MDP0000132688, MDP0000743961, MDP0000319627, MDP0000155321, MDP0000208902, MDP0000195030, MDP0000294385, MDP0000285521, MDP0000136380, MDP0000129295, MDP0000252045, MDP0000281934, MDP0000356798, MDP0000139297, MDP0000574987, MDP0000167888, MDP0000723275, MDP0000567048, MDP0000691431, MDP0000162905, MDP0000126718, MDP0000145898,
MDP0000571531, MDP0000212567, MDP0000163732, MDP0000129126, MDP0000040251, MDP0000234852, MDP0000288066, MDP0000536969, MDP0000211186, MDP0000262678, MDP0000843889, MDP0000325491, MDP0000248904, MDP0000319851, MDP0000301965, MDP0000255821, MDP0000357399, MDP0000193733, MDP0000263472, MDP0000076511, MDP0000188838, MDP0000135898, MDP0000140959, MDP0000163053, MDP0000328534,
MDP0000317322, MDP0000335055, MDP0000688038, MDP0000228329, MDP0000319912, MDP0000316192, MDP0000134468, MDP0000335205, MDP0000173414, MDP0000297895, MDP0000150079, MDP0000203818, MDP0000705416, MDP0000178512, MDP0000026514, MDP0000295959, MDP0000226279, MDP0000196135, MDP0000230269, MDP0000177990, MDP0000220086, MDP0000137364, MDP0000313956, MDP0000191304, MDP0000213902,
MDP0000302779, MDP0000253127, MDP0000215663, MDP0000209662, MDP0000244591, MDP0000193655, MDP0000307867, MDP0000812856, MDP0000699677, MDP0000287703, MDP0000320612, MDP0000801340, MDP0000195958, MDP0000810237, MDP0000130906, MDP0000297745, MDP0000364547, MDP0000188700, MDP0000780887, MDP0000332315, MDP0000320233, MDP0000343018, MDP0000308384, MDP0000684641, MDP0000206276,
MDP0000357709, MDP0000146696, MDP0000394162, MDP0000266132, MDP0000358166, MDP0000256191, MDP0000893073, MDP0000315676, MDP0000165646, MDP0000320733, MDP0000293497, MDP0000124069, MDP0000354792, MDP0000826293, MDP0000258717, MDP0000214413, MDP0000306452, MDP0000930226, MDP0000813996, MDP0000312638, MDP0000791177, MDP0000225964, MDP0000159766, MDP0000319315, MDP0000321862,
MDP0000590046, MDP0000561676, MDP0000279052, MDP0000145911, MDP0000575170, MDP0000333404, MDP0000321312, MDP0000296199, MDP0000314365, MDP0000675875, MDP0000241144, MDP0000238556, MDP0000234989, MDP0000728433, MDP0000786392, MDP0000340543, MDP0000300351, MDP0000807984, MDP0000164906, MDP0000353707, MDP0000268386, MDP0000231582, MDP0000271818, MDP0000165699, MDP0000878094,
MDP0000737716, MDP0000677842, MDP0000156477, MDP0000292965, MDP0000934043, MDP0000311106, MDP0000119385, MDP0000267115, MDP0000620312, MDP0000142740, MDP0000265937, MDP0000226063, MDP0000624784, MDP0000708928, MDP0000400020, MDP0000215445, MDP0000195980, MDP0000142530, MDP0000136104, MDP0000227774, MDP0000311232, MDP0000134095, MDP0000232512, MDP0000212958, MDP0000189635,
MDP0000153354, MDP0000158701, MDP0000355397, MDP0000130219, MDP0000452189, MDP0000130659, MDP0000568825, MDP0000514717, MDP0000292846, MDP0000699888, MDP0000422078, MDP0000258203, MDP0000679401, MDP0000719386, MDP0000142893, MDP0000262020, MDP0000133188, MDP0000120683, MDP0000201047, MDP0000225483, MDP0000699496, MDP0000860505, MDP0000161711, MDP0000250208, MDP0000343520,
MDP0000770331, MDP0000255453, MDP0000355530, MDP0000206615, MDP0000243197, MDP0000124927, MDP0000152120, MDP0000765597, MDP0000156569, MDP0000178575, MDP0000186156, MDP0000228072, MDP0000280903, MDP0000186290, MDP0000383043, MDP0000260531, MDP0000181157, MDP0000224382, MDP0000164300, MDP0000874407, MDP0000274495, MDP0000280749, MDP0000288215, MDP0000127922, MDP0000204785,
MDP0000339998, MDP0000264884, MDP0000310915, MDP0000299981, MDP0000164822, MDP0000905145, MDP0000236128, MDP0000713493, MDP0000306013, MDP0000157538, MDP0000237899, MDP0000293272, MDP0000138246, MDP0000270344, MDP0000191813, MDP0000908041, MDP0000280170, MDP0000613369, MDP0000528934, MDP0000288921, MDP0000248567, MDP0000384846, MDP0000120660, MDP0000554054, MDP0000143292,
MDP0000581775, MDP0000150446, MDP0000175388, MDP0000300859, MDP0000129283, MDP0000256503, MDP0000248652, MDP0000181960, MDP0000500215, MDP0000422279, MDP0000251253, MDP0000125980, MDP0000135482, MDP0000163170, MDP0000412192, MDP0000590465, MDP0000606021, MDP0000244530, MDP0000122740, MDP0000254668, MDP0000850802, MDP0000145813, MDP0000312220, MDP0000208977, MDP0000160647,
MDP0000222743, MDP0000515963, MDP0000941173, MDP0000158229, MDP0000951881, MDP0000264843, MDP0000318896, MDP0000287428, MDP0000258977, MDP0000229894, MDP0000144874, MDP0000210846, MDP0000169745, MDP0000258253, MDP0000766517, MDP0000884055, MDP0000641033, MDP0000206961, MDP0000240189, MDP0000923711, MDP0000322387, MDP0000233376, MDP0000125862, MDP0000188275, MDP0000304352,
MDP0000637142, MDP0000141709, MDP0000131917, MDP0000226967, MDP0000307919, MDP0000208975, MDP0000139235, MDP0000260698, MDP0000245257, MDP0000257021, MDP0000475939, MDP0000306730, MDP0000136805, MDP0000699844, MDP0000256086, MDP0000190319, MDP0000176949, MDP0000352826, MDP0000432471, MDP0000326359, MDP0000561765, MDP0000193489, MDP0000329597, MDP0000118779, MDP0000265571,
MDP0000152152, MDP0000220481, MDP0000263589, MDP0000522880, MDP0000605983, MDP0000297438, MDP0000223519, MDP0000288345, MDP0000181506, MDP0000197833, MDP0000230688, MDP0000295971, MDP0000246170, MDP0000267218, MDP0000512885, MDP0000285441, MDP0000119925, MDP0000218503, MDP0000640906, MDP0000271854, MDP0000136624, MDP0000755796, MDP0000123708, MDP0000208065, MDP0000207820,
MDP0000672487, MDP0000316238, MDP0000302847, MDP0000203354, MDP0000268541, MDP0000128697, MDP0000157048, MDP0000197521, MDP0000154982, MDP0000288378, MDP0000143983, MDP0000890854, MDP0000250465, MDP0000161558, MDP0000288072, MDP0000281965, MDP0000274864, MDP0000207761, MDP0000147248, MDP0000486255, MDP0000629985, MDP0000179737, MDP0000186860, MDP0000866489, MDP0000127499,
MDP0000162520, MDP0000853497, MDP0000163339, MDP0000219792, MDP0000741412, MDP0000129308, MDP0000308706, MDP0000294443, MDP0000158373, MDP0000295857, MDP0000533370, MDP0000264835, MDP0000306825, MDP0000608906, MDP0000122923, MDP0000129681, MDP0000432508, MDP0000176449, MDP0000289488, MDP0000303507, MDP0000813716, MDP0000233021, MDP0000179170, MDP0000232948, MDP0000618172,
MDP0000353781, MDP0000294594, MDP0000833792, MDP0000259388, MDP0000192282, MDP0000812223, MDP0000361246, MDP0000172803, MDP0000209897, MDP0000886270, MDP0000145820, MDP0000276435, MDP0000142676, MDP0000158877, MDP0000163094, MDP0000070106, MDP0000255112, MDP0000260561, MDP0000461119, MDP0000189513, MDP0000243574, MDP0000174843, MDP0000659790, MDP0000826923, MDP0000365732,
MDP0000230558, MDP0000499579, MDP0000313133, MDP0000471520, MDP0000195929, MDP0000252034, MDP0000167195, MDP0000422411, MDP0000202190, MDP0000317007, MDP0000058031, MDP0000274017, MDP0000326720, MDP0000174076, MDP0000231945, MDP0000164441, MDP0000200224, MDP0000319107, MDP0000448457, MDP0000523959, MDP0000320696, MDP0000319660, MDP0000298160, MDP0000392979, MDP0000178171,
MDP0000147294, MDP0000118943, MDP0000262609, MDP0000269771, MDP0000158895, MDP0000189484, MDP0000261515, MDP0000470064, MDP0000295965, MDP0000250876, MDP0000293865, MDP0000577111, MDP0000880247, MDP0000228313, MDP0000743507, MDP0000680017, MDP0000314251, MDP0000768327, MDP0000131759, MDP0000141601, MDP0000250558, MDP0000203312, MDP0000233546, MDP0000132346, MDP0000135303,
MDP0000132878, MDP0000205933, MDP0000279515, MDP0000526864, MDP0000873861, MDP0000195428, MDP0000792536, MDP0000214831, MDP0000320119, MDP0000364491, MDP0000147635, MDP0000153846, MDP0000590023, MDP0000193127, MDP0000153023, MDP0000441764, MDP0000168932, MDP0000442914, MDP0000656552, MDP0000239503, MDP0000624780, MDP0000250873, MDP0000785438, MDP0000145007, MDP0000233098,
MDP0000343818, MDP0000225975, MDP0000193278, MDP0000153306, MDP0000213147, MDP0000232135, MDP0000193128, MDP0000678279, MDP0000843015, MDP0000901900, MDP0000249404, MDP0000606526, MDP0000254385, MDP0000144931, MDP0000237498, MDP0000127334, MDP0000534739, MDP0000305219, MDP0000253201, MDP0000302513, MDP0000151293, MDP0000124256, MDP0000095192, MDP0000185280, MDP0000150368,
MDP0000486589, MDP0000222450, MDP0000164379, MDP0000193151, MDP0000186497, MDP0000179846, MDP0000497086, MDP0000253445, MDP0000291992, MDP0000358651, MDP0000752654, MDP0000210345, MDP0000860957, MDP0000225878, MDP0000195207, MDP0000207280, MDP0000682317, MDP0000721663, MDP0000491872, MDP0000182510, MDP0000487399, MDP0000467245, MDP0000377846, MDP0000733239, MDP0000252405,
MDP0000258256, MDP0000168096, MDP0000227319, MDP0000190310, MDP0000234123, MDP0000227076, MDP0000253900, MDP0000120539, MDP0000591990, MDP0000951793, MDP0000256006, MDP0000194613, MDP0000619969, MDP0000312083, MDP0000287328, MDP0000181868, MDP0000051852, MDP0000718544, MDP0000275099, MDP0000259111, MDP0000635981, MDP0000283225, MDP0000834432, MDP0000283321, MDP0000287520,
MDP0000190913, MDP0000545221, MDP0000261323, MDP0000543224, MDP0000285617, MDP0000292176, MDP0000556996, MDP0000305636, MDP0000944525, MDP0000145486, MDP0000815644, MDP0000511573, MDP0000288052, MDP0000200847, MDP0000134775, MDP0000188796, MDP0000278375, MDP0000203957, MDP0000745371, MDP0000859052, MDP0000198874, MDP0000205026, MDP0000196554, MDP0000950376, MDP0000483718,
MDP0000865414, MDP0000305856, MDP0000120188, MDP0000318233, MDP0000376952, MDP0000145321, MDP0000563640, MDP0000624350, MDP0000266531, MDP0000121526, MDP0000877582, MDP0000351024, MDP0000939384, MDP0000309644, MDP0000665272, MDP0000686092, MDP0000868205, MDP0000761213, MDP0000319596, MDP0000249611, MDP0000255751, MDP0000715138, MDP0000359370, MDP0000187841, MDP0000176889,
MDP0000383765, MDP0000720031, MDP0000145569, MDP0000712524, MDP0000178537, MDP0000157110, MDP0000872376, MDP0000895343, MDP0000494995, MDP0000318548, MDP0000119267, MDP0000361657, MDP0000141191, MDP0000150808, MDP0000235778, MDP0000266474, MDP0000940768, MDP0000333266, MDP0000198747, MDP0000855663, MDP0000130769, MDP0000913089, MDP0000242500, MDP0000796276, MDP0000181717,
MDP0000303666, MDP0000420150, MDP0000272409, MDP0000301503, MDP0000360716, MDP0000285242, MDP0000429067, MDP0000177612, MDP0000254848, MDP0000319456, MDP0000165395, MDP0000309171, MDP0000421533, MDP0000700880, MDP0000366577, MDP0000239133, MDP0000813091, MDP0000172837, MDP0000291591, MDP0000656663, MDP0000148399, MDP0000841946, MDP0000143706, MDP0000417190, MDP0000135205,
MDP0000311914, MDP0000166240, MDP0000451696, MDP0000175835, MDP0000272823, MDP0000145423, MDP0000233288, MDP0000242528, MDP0000283233, MDP0000312433, MDP0000882402, MDP0000354168, MDP0000272549, MDP0000122708, MDP0000446914, MDP0000297771, MDP0000134282, MDP0000246572, MDP0000340652, MDP0000320690, MDP0000924974, MDP0000462997, MDP0000322318, MDP0000125476, MDP0000832428,
MDP0000119523, MDP0000225620, MDP0000358034, MDP0000166057, MDP0000189545, MDP0000630472, MDP0000827780, MDP0000268130, MDP0000223661, MDP0000158160, MDP0000194110, MDP0000314018, MDP0000648338, MDP0000322627, MDP0000212160, MDP0000160978, MDP0000260940, MDP0000259172, MDP0000251148, MDP0000934901, MDP0000135820, MDP0000173579, MDP0000297881, MDP0000782890, MDP0000222355,
MDP0000211698, MDP0000336670, MDP0000196373, MDP0000859392, MDP0000176966, MDP0000344124, MDP0000509768, MDP0000363622, MDP0000324202, MDP0000247502, MDP0000699270, MDP0000266381, MDP0000176743, MDP0000130108, MDP0000148485, MDP0000199084, MDP0000215643, MDP0000590045, MDP0000249604, MDP0000133761, MDP0000171231, MDP0000214883, MDP0000145401, MDP0000487152, MDP0000146940,
MDP0000161846, MDP0000240165, MDP0000193159, MDP0000809004, MDP0000471541, MDP0000230511, MDP0000199009, MDP0000771589, MDP0000159264, MDP0000558633, MDP0000122578, MDP0000877136, MDP0000220640, MDP0000202157, MDP0000263198, MDP0000274123, MDP0000320289, MDP0000121023, MDP0000212819, MDP0000265468, MDP0000224946, MDP0000584042, MDP0000319669, MDP0000600903, MDP0000256650,
MDP0000663932, MDP0000404660, MDP0000648927, MDP0000145216, MDP0000255869, MDP0000488686, MDP0000521630, MDP0000398466, MDP0000052862, MDP0000231030, MDP0000220095, MDP0000271231, MDP0000138963, MDP0000254985, MDP0000184970, MDP0000331623, MDP0000832737, MDP0000609323, MDP0000676958, MDP0000236172, MDP0000697576, MDP0000206605, MDP0000134469, MDP0000278941, MDP0000854250,
MDP0000152259, MDP0000187066, MDP0000206144, MDP0000826995, MDP0000802622, MDP0000183172, MDP0000502392, MDP0000230994, MDP0000268391, MDP0000154917, MDP0000164564, MDP0000903665, MDP0000293395, MDP0000151521, MDP0000952156, MDP0000251923, MDP0000288446, MDP0000162864, MDP0000182482, MDP0000226848, MDP0000205433, MDP0000434336, MDP0000256194, MDP0000138462, MDP0000585976,
MDP0000294788, MDP0000449711, MDP0000130400, MDP0000251781, MDP0000178270, MDP0000932888, MDP0000622241, MDP0000332309, MDP0000878476, MDP0000899280, MDP0000151688, MDP0000340776, MDP0000207301, MDP0000140818, MDP0000278575, MDP0000316781, MDP0000211730, MDP0000621107, MDP0000303328, MDP0000180376, MDP0000916409, MDP0000175107, MDP0000188199, MDP0000173931, MDP0000855334,
MDP0000719617, MDP0000220731, MDP0000525934, MDP0000789708, MDP0000281846, MDP0000126850, MDP0000593675, MDP0000319175, MDP0000363904, MDP0000816142, MDP0000161056, MDP0000307243, MDP0000163192, MDP0000785544, MDP0000134899, MDP0000656929, MDP0000159239, MDP0000443333, MDP0000171559, MDP0000395055, MDP0000552080, MDP0000285352, MDP0000314369, MDP0000525794, MDP0000159259,
MDP0000255481, MDP0000216583, MDP0000171223, MDP0000911918, MDP0000605270, MDP0000302216, MDP0000460139, MDP0000843310, MDP0000154945, MDP0000248937, MDP0000276763, MDP0000259520, MDP0000178667, MDP0000297641, MDP0000335393, MDP0000134833, MDP0000211168, MDP0000254943, MDP0000207157, MDP0000126820, MDP0000142404, MDP0000119283, MDP0000155374, MDP0000287424, MDP0000530609,
MDP0000284187, MDP0000292778, MDP0000266821, MDP0000187766, MDP0000825602, MDP0000875522, MDP0000333052, MDP0000319897, MDP0000228140, MDP0000231923, MDP0000300919, MDP0000204616, MDP0000592514, MDP0000290979, MDP0000297159, MDP0000378947, MDP0000180877, MDP0000135301, MDP0000166019, MDP0000249676, MDP0000325800, MDP0000161838, MDP0000655615, MDP0000212310, MDP0000358364,
MDP0000864002, MDP0000211544, MDP0000229969, MDP0000203779, MDP0000313341, MDP0000531991, MDP0000267787, MDP0000161941, MDP0000302120, MDP0000269872, MDP0000138452, MDP0000188945, MDP0000822588, MDP0000299546, MDP0000739957, MDP0000592803, MDP0000146893, MDP0000295258, MDP0000455826, MDP0000125801, MDP0000119386, MDP0000240832, MDP0000122665, MDP0000500735, MDP0000294630,
MDP0000236732, MDP0000143004, MDP0000781028, MDP0000804605, MDP0000242934, MDP0000121840, MDP0000627387, MDP0000473844, MDP0000151428, MDP0000149457, MDP0000588069, MDP0000241380, MDP0000305371, MDP0000213824, MDP0000154204, MDP0000273597, MDP0000266773, MDP0000267154, MDP0000126269, MDP0000156211, MDP0000127993, MDP0000152547, MDP0000235111, MDP0000902642, MDP0000704348,
MDP0000142966, MDP0000570234, MDP0000241829, MDP0000263404, MDP0000149078, MDP0000449613, MDP0000190996, MDP0000196361, MDP0000810907, MDP0000232665, MDP0000178093, MDP0000800322, MDP0000245102, MDP0000295593, MDP0000121615, MDP0000378517, MDP0000182032, MDP0000340653, MDP0000139392, MDP0000873658, MDP0000308633, MDP0000542871, MDP0000142456, MDP0000251494, MDP0000522795,
MDP0000127296, MDP0000330474, MDP0000142633, MDP0000232308, MDP0000148136, MDP0000201256, MDP0000245645, MDP0000210355, MDP0000127331, MDP0000176383, MDP0000321182, MDP0000496025, MDP0000210218, MDP0000302033, MDP0000196858, MDP0000308113, MDP0000391115, MDP0000208220, MDP0000311253, MDP0000186447, MDP0000143048, MDP0000508991, MDP0000298729, MDP0000716501, MDP0000269413,
MDP0000239824, MDP0000228162, MDP0000364850, MDP0000683044, MDP0000254491, MDP0000213477, MDP0000238514, MDP0000123018, MDP0000455727, MDP0000142084, MDP0000213757, MDP0000285495, MDP0000853832, MDP0000122571, MDP0000620422, MDP0000199512, MDP0000234579, MDP0000128174, MDP0000221409, MDP0000211267, MDP0000354431, MDP0000587654, MDP0000869939, MDP0000216187, MDP0000286994,
MDP0000225335, MDP0000298677, MDP0000226447, MDP0000301846, MDP0000181923, MDP0000172417, MDP0000205176, MDP0000246934, MDP0000234032, MDP0000248531, MDP0000336261, MDP0000456084, MDP0000691789, MDP0000322060, MDP0000161898, MDP0000193985, MDP0000267692, MDP0000734523, MDP0000180300, MDP0000249342, MDP0000752881, MDP0000184044, MDP0000270956, MDP0000121646, MDP0000128820,
MDP0000177150, MDP0000193828, MDP0000192591, MDP0000233075, MDP0000614929, MDP0000301459, MDP0000281804, MDP0000239614, MDP0000410663, MDP0000298233, MDP0000193206, MDP0000547255, MDP0000224911, MDP0000231207, MDP0000126901, MDP0000200266, MDP0000266556, MDP0000717027, MDP0000684912, MDP0000230516, MDP0000185731, MDP0000312778, MDP0000317470, MDP0000251139, MDP0000189229,
MDP0000252047, MDP0000287053, MDP0000256433, MDP0000158878, MDP0000227450, MDP0000189384, MDP0000207979, MDP0000157374, MDP0000196011, MDP0000285022, MDP0000264528, MDP0000252006, MDP0000254058, MDP0000040244, MDP0000220633, MDP0000142826, MDP0000161220, MDP0000224639, MDP0000136195, MDP0000863147, MDP0000697468, MDP0000187139, MDP0000190839, MDP0000155847, MDP0000251648,
MDP0000548511, MDP0000308812, MDP0000134106, MDP0000533624, MDP0000387952, MDP0000819897, MDP0000148150, MDP0000184942, MDP0000726113, MDP0000452432, MDP0000303693, MDP0000185501, MDP0000199558, MDP0000174128, MDP0000909996, MDP0000322339, MDP0000158520, MDP0000737454, MDP0000168308, MDP0000823167, MDP0000255796, MDP0000538670, MDP0000148461, MDP0000436968, MDP0000230952,
MDP0000152550, MDP0000138752, MDP0000500340, MDP0000304285, MDP0000892408, MDP0000269288, MDP0000153155, MDP0000204914, MDP0000522743, MDP0000133779, MDP0000648845, MDP0000278649, MDP0000356427, MDP0000179536, MDP0000475073, MDP0000670637, MDP0000201072, MDP0000223771, MDP0000282966, MDP0000222291, MDP0000263269, MDP0000132451, MDP0000646125, MDP0000197454, MDP0000578396,
MDP0000155328, MDP0000137993, MDP0000248043, MDP0000265093, MDP0000189664, MDP0000256052, MDP0000146868, MDP0000547836, MDP0000338338, MDP0000174025, MDP0000178757, MDP0000583857, MDP0000289059, MDP0000256886, MDP0000124420, MDP0000407216, MDP0000219877, MDP0000653525, MDP0000937952, MDP0000258890, MDP0000623166, MDP0000884702, MDP0000588409, MDP0000237129, MDP0000262477

Regulon: MDP0000736994 targets
